# Tryptophan metabolism - Entamoeba histolytica
KEGG pathway ehi00380
Organism: Entamoeba histolytica (Eukaryotes > Protists > Amoebozoa > Entamoeba)
Projected from a reference pathway through KEGG orthologs, so not all of it need apply to this organism.
Class: Metabolism > Amino acid metabolism

Reactions
  L-Tryptophan => Indole. L-Tryptophan + H2O <=> Indole + Pyruvate + Ammonia (R00673, EC 4.1.99.1). Catalysed by tryptophanase: 347.t00005 (EHI_111610).
  Indole-3-acetaldehyde => Indole-3-acetate. Indole-3-acetaldehyde + NAD+ + H2O <=> Indole-3-acetate + NADH + H+ (R02678, EC 1.2.1.3). Catalysed by aldehyde dehydrogenase (NAD+): 11.t00020 (EHI_042140).
  5-Hydroxyindoleacetaldehyde => 5-Hydroxyindoleacetate. 5-Hydroxyindoleacetaldehyde + NAD+ + H2O <=> 5-Hydroxyindoleacetate + H+ + NADH (R04903, EC 1.2.1.3). Catalysed by aldehyde dehydrogenase (NAD+): 11.t00020.
